L-proline degradation into L-glutamate in Luteitalea pratensis

Class: Amino-acid degradation. Proteins placed by automatic annotation (unreviewed entries).

Sub-pathway: L-glutamate from L-proline
Step 1 of 2: proline dehydrogenase (EC 1.5.5.2). Genes: fadM_1 (LuPra_04332, A0A143PQU9), fadM_2 (LuPra_05593, A0A143PW98)
  L-proline + a quinone = (S)-1-pyrroline-5-carboxylate + a quinol + H(+) [RHEA:23784]
Step 2 of 2: L-glutamate gamma-semialdehyde dehydrogenase (EC 1.2.1.88). Genes: rocA (LuPra_00353, A0A143PFJ2)
  L-glutamate 5-semialdehyde + NAD(+) + H2O = L-glutamate + NADH + 2 H(+) [RHEA:30235]
